L-phenylalanine biosynthesis in Cognatundibacterium oligocarboniphilum

Class: Amino-acid biosynthesis. Proteins placed by automatic annotation (unreviewed entries).

Sub-pathway: phenylpyruvate from prephenate
Step 1 of 1: prephenate dehydratase (EC 4.2.1.51); chorismate mutase (EC 5.4.99.5). Genes: pheA (HV832_05720, A0A850QEK0)
  prephenate + H(+) = 3-phenylpyruvate + CO2 + H2O [RHEA:21648]
  chorismate = prephenate [RHEA:13897]
